A KEGG organism pathway
Organism: Ciconia boyciana (Oriental stork) (Eukaryotes > Animals > Birds > other Neoaves)
Projected from a reference pathway through KEGG orthologs, so not all of it need apply to this organism.
Only part of this genome's gene assignments is listed here.

Interactions and regulation (reference wiring, genes placed by orthology):
- Key: -> activation, -| inhibition, => induced expression, =| repressed expression, --- binding, -+- dissociation, ..> indirect effect, -/- lost interaction, ... state change.
- INS -> IGF1R
- IGF1 -> IGF1R
- Progesterone is linked to PGR, AR and AURKA (relation type not given)
- AURKA -> CPEB2 group (CPEB2, CPEB3, CPEB1, CPEB4) (phosphorylation)
- PLK1 -> CPEB2 group (phosphorylation)
- MOS -> MAP2K1 (phosphorylation)
- MOS -| PKMYT1 (phosphorylation)
- MAP2K1 -> MAPK1 (phosphorylation)
- MAPK1 -> RPS6KA3 group (RPS6KA3, RPS6KA2, RPS6KA6, RPS6KA1) (phosphorylation)
- RPS6KA3 group -> BUB1 (phosphorylation)
- RPS6KA3 group -| PKMYT1 (phosphorylation)
- PKMYT1 -| CDK1 (phosphorylation)
- BUB1 -> MAD2L1/MAD1L1/MAD2L2
- BUB1 ..> SGO1
- MAD2L1/MAD1L1/MAD2L2 -| ANAPC1 group (ANAPC1, ANAPC2, CDC27, ANAPC4, ANAPC5, CDC16, ANAPC7, CDC23, ANAPC10, ANAPC11, ANAPC13, ANAPC15, ANAPC16) (phosphorylation)
- SGO1 --- the complex of PPP2R5A group (PPP2R5A, PPP2R5D, PPP2R5E, PPP2R5C) + PPP2R1A/PPP2CB/PPP2CA
- CALM3 group (CALM3, CALM2, CALM1, CALML4, 140652748 [CALM]) -> PPP3CC group (PPP3CC, PPP3CA, PPP3CB, PPP3R1); CAMK2B group (CAMK2B, CAMK2D, CAMK2G, CAMK2A)
- PPP3CC group -> the complex of ANAPC1 group + CDC20 (dephosphorylation)
- the complex of ANAPC1 group + CDC20 -| PTTG1; CCNB1 (ubiquitination)
- PTTG1 -| ESPL1
- the complex of RBX1/CUL1/SKP1 + BTRC/FBXW11 -| FBXO5
- FBXO5 -| CDC20
- the complex of CCNE2/CCNE1 + CDK2 -| ANAPC1 group (phosphorylation)
- the complex of ANAPC1 group + CDC20 -| CCNB2 (ubiquitination)
- the complex of CDK1 + CCNB2 -> SLK; CPEB2 group (phosphorylation)
- SLK -> PLK1 (phosphorylation)
- the complex of ANAPC1 group + CDC20 -| CCNB2; PTTG1 (ubiquitination)

Genes:
- CDK1 (140655994): cyclin-dependent kinase 1 [K02087; EC 2.7.11.22, 2.7.11.23]
- BUB1 (140649832): checkpoint serine/threonine-protein kinase [K02178; EC 2.7.11.1]
- CALM3 (140645399): calmodulin [K02183]
- CALM2 (140649478): calmodulin [K02183]
- CALM1 (140652734): calmodulin [K02183]
- 140652748: calmodulin [K02183]
- CALML4 (140656071): calmodulin [K02183]
- CDK2 (140644563): cyclin-dependent kinase 2 [K02206; EC 2.7.11.22]
- ESPL1 (140644532): separase [K02365; EC 3.4.22.49]
- MAD2L1 (140651733): mitotic spindle assembly checkpoint protein MAD2 [K02537]
- CPEB2 (140652103): cytoplasmic polyadenylation element-binding protein [K02602]
- CPEB3 (140655224): cytoplasmic polyadenylation element-binding protein [K02602]
- CPEB1 (140656070): cytoplasmic polyadenylation element-binding protein [K02602]
- CPEB4 (140656447): cytoplasmic polyadenylation element-binding protein [K02602]
- SKP1 (140656458): S-phase kinase-associated protein 1 [K03094]
- CUL1 (140648049): cullin 1 [K03347]
- ANAPC1 (140649834): anaphase-promoting complex subunit 1 [K03348]
- ANAPC2 (140661113): anaphase-promoting complex subunit 2 [K03349]
- CDC27 (140662286): anaphase-promoting complex subunit 3 [K03350]
- ANAPC4 (140651790): anaphase-promoting complex subunit 4 [K03351]
- ANAPC5 (140660007): anaphase-promoting complex subunit 5 [K03352]
- CDC16 (140646225): anaphase-promoting complex subunit 6 [K03353]
- ANAPC7 (140660127): anaphase-promoting complex subunit 7 [K03354]
- CDC23 (140656821): anaphase-promoting complex subunit 8 [K03355]
- ANAPC10 (140652092): anaphase-promoting complex subunit 10 [K03357]
- ANAPC11 (140660633): anaphase-promoting complex subunit 11 [K03358]
- BTRC (140655164): F-box and WD-40 domain protein 1/11 [K03362]
- FBXW11 (140656609): F-box and WD-40 domain protein 1/11 [K03362]
- CDC20 (140654172): cell division cycle 20, cofactor of APC complex [K03363]
- PPP2R1A (140645046): serine/threonine-protein phosphatase 2A regulatory subunit A [K03456]
- RBX1 (140654741): E3 ubiquitin-protein ligase RBX1 [K03868; EC 2.3.2.32]
- 140645145: protein kinase A [K04345; EC 2.7.11.11]
- PRKACB (140654040): protein kinase A [K04345; EC 2.7.11.11]
- PPP3CC (140643777): serine/threonine-protein phosphatase 2B catalytic subunit [K04348; EC 3.1.3.16]
- PPP3CA (140651989): serine/threonine-protein phosphatase 2B catalytic subunit [K04348; EC 3.1.3.16]
- PPP3CB (140656190): serine/threonine-protein phosphatase 2B catalytic subunit [K04348; EC 3.1.3.16]
- MOS (140646912): proto-oncogene serine/threonine-protein kinase mos [K04367; EC 2.7.11.1]
- MAP2K1 (140655578): mitogen-activated protein kinase kinase 1 [K04368; EC 2.7.12.2]
- MAPK1 (140660116): mitogen-activated protein kinase 1/3 [K04371; EC 2.7.11.24]
- RPS6KA3 (140645527): ribosomal protein S6 kinase alpha-1/2/3/6 [K04373; EC 2.7.11.1]
- RPS6KA2 (140649277): ribosomal protein S6 kinase alpha-1/2/3/6 [K04373; EC 2.7.11.1]
- RPS6KA6 (140658480): ribosomal protein S6 kinase alpha-1/2/3/6 [K04373; EC 2.7.11.1]
- RPS6KA1 (140662101): ribosomal protein S6 kinase alpha-1/2/3/6 [K04373; EC 2.7.11.1]
- PPP2CB (140651902): serine/threonine-protein phosphatase 2A catalytic subunit [K04382; EC 3.1.3.16]
- PPP2CA (140657072): serine/threonine-protein phosphatase 2A catalytic subunit [K04382; EC 3.1.3.16]
- MAPK14 (140643108): p38 MAP kinase [K04441; EC 2.7.11.24]
- MAPK13 (140643109): p38 MAP kinase [K04441; EC 2.7.11.24]
- MAPK12 (140651354): p38 MAP kinase [K04441; EC 2.7.11.24]
- MAPK11 (140651372): p38 MAP kinase [K04441; EC 2.7.11.24]
- CAMK2B (140643919): calcium/calmodulin-dependent protein kinase (CaM kinase) II [K04515; EC 2.7.11.17]
- CAMK2D (140651798): calcium/calmodulin-dependent protein kinase (CaM kinase) II [K04515; EC 2.7.11.17]
- CAMK2G (140656221): calcium/calmodulin-dependent protein kinase (CaM kinase) II [K04515; EC 2.7.11.17]
- CAMK2A (140656386): calcium/calmodulin-dependent protein kinase (CaM kinase) II [K04515; EC 2.7.11.17]
- INS (140653567): insulin [K04526]
- ITPR1 (140657951): inositol 1,4,5-triphosphate receptor type 1 [K04958]
- ITPR2 (140657814): inositol 1,4,5-triphosphate receptor type 2 [K04959]
- IGF1R (140655648): (RefSeq) insulin-like growth factor 1 receptor isoform X1 [K05087; EC 2.7.10.1]
- IGF1 (140646099): insulin-like growth factor 1 [K05459]
- PLCZ1 (140646274): phosphatidylinositol phospholipase C, zeta [K05861; EC 3.1.4.11]
- CCNB1 (140651016): G2/mitotic-specific cyclin-B1 [K05868]
- PPP3R1 (140649749): serine/threonine-protein phosphatase 2B regulatory subunit [K06268]
- PPP1CB (140649476): serine/threonine-protein phosphatase PP1 catalytic subunit [K06269; EC 3.1.3.16]
- PPP1CA (140653293): serine/threonine-protein phosphatase PP1 catalytic subunit [K06269; EC 3.1.3.16]
- PPP1CC (140659916): serine/threonine-protein phosphatase PP1 catalytic subunit [K06269; EC 3.1.3.16]
- CCNE2 (140647503): G1/S-specific cyclin-E1 [K06626]
- CCNE1 (140656551): G1/S-specific cyclin-E1 [K06626]
- YWHAE (140660921): 14-3-3 protein epsilon [K06630]
- PLK1 (140659250): polo-like kinase 1 [K06631; EC 2.7.11.21]
- PKMYT1 (140645679): membrane-associated tyrosine- and threonine-specific cdc2-inhibitory kinase [K06633; EC 2.7.11.1]
- PTTG1 (140656498): securin [K06635]
- SMC1A (140645535): structural maintenance of chromosome 1 [K06636]
- SMC1B (140646383): structural maintenance of chromosome 1 [K06636]
- SMC3 (140655748): structural maintenance of chromosome 3 (chondroitin sulfate proteoglycan 6) [K06669]
- MAD1L1 (140659017): mitotic spindle assembly checkpoint protein MAD1 [K06679]
- ADCY1 (140647034): adenylate cyclase 1 [K08041; EC 4.6.1.1]
- ADCY2 (140647888): adenylate cyclase 2 [K08042; EC 4.6.1.1]
- ADCY3 (140650189): adenylate cyclase 3 [K08043; EC 4.6.1.1]
- ADCY5 (140657672): adenylate cyclase 5 [K08045; EC 4.6.1.1]
- ADCY6 (140644520): adenylate cyclase 6 [K08046; EC 4.6.1.1]
- ADCY7 (140656354): adenylate cyclase 7 [K08047; EC 4.6.1.1]
- ADCY8 (140647359): adenylate cyclase 8 [K08048; EC 4.6.1.1]
- ADCY9 (140659002): adenylate cyclase 9 [K08049; EC 4.6.1.1]
- PGR (140646553): progesterone receptor [K08556]
- AR (140658395): androgen receptor [K08557]
- SPDYA (140649624): speedy [K08694]
- SPDYC (140660572): speedy [K08694]
- SLK (140656199): STE20-like kinase [K08836; EC 2.7.11.1]
- FBXO5 (140649221): F-box protein 5 [K10292]
- AURKA (140659319): aurora kinase A [K11481; EC 2.7.11.1]
- SGO1 (140648259): shugoshin-like 1 [K11580]
- PPP2R5A (140649537): serine/threonine-protein phosphatase 2A regulatory subunit B' [K11584]
- PPP2R5D (140649669): serine/threonine-protein phosphatase 2A regulatory subunit B' [K11584]
- PPP2R5E (140652828): serine/threonine-protein phosphatase 2A regulatory subunit B' [K11584]
- PPP2R5C (140652942): serine/threonine-protein phosphatase 2A regulatory subunit B' [K11584]
- ANAPC13 (140654574): anaphase-promoting complex subunit 13 [K12456]
- STAG3 (140645292): cohesin complex subunit SA-3 [K13055]
- MAD2L2 (140661449): mitotic spindle assembly checkpoint protein MAD2B [K13728]
- YWHAZ (140647469): 14-3-3 protein beta/theta/zeta [K16197]
- YWHAQ (140648782): 14-3-3 protein beta/theta/zeta [K16197]
- YWHAB (140659400): 14-3-3 protein beta/theta/zeta [K16197]
- YWHAH (140659867): 14-3-3 protein gamma/eta [K16198]
- YWHAG (140660731): 14-3-3 protein gamma/eta [K16198]
- CCNB2 (140655995): G2/mitotic-specific cyclin-B2 [K21770]
- ANAPC15 (140646684): anaphase-promoting complex subunit 15 [K25228]
- ANAPC16 (140655340): anaphase-promoting complex subunit 16 [K25229]

This pathway is Oocyte meiosis - Ciconia boyciana (Oriental stork).
KEGG pathway cboy04114
Class: Cellular Processes > Cell growth and death
